Guanine degradation in Martinezella jaguaris

Class: Purine metabolism. Proteins placed by automatic annotation (unreviewed entries).

Sub-pathway: xanthine from guanine
Step 1 of 1: guanine deaminase (EC 3.5.4.3). Genes: guaD (CCGE525_14485, A0A387FKF2), guaD (CCGE525_31030, A0A387FWU8)
  guanine + H2O + H(+) = xanthine + NH4(+) [RHEA:14665]
